MapMan bin: Protein modification > phosphorylation > protein kinase (WEE)
Species: Durio zibethinus
Database: MapMan bin assignment (PLAZA 5.0)
Identifier: 18.4.19
Parent bin: Protein modification > phosphorylation

Genes assigned to this bin (2):
- Duzib133G1564
- Duzib138G0879
